Pathway: Virion - Herpesvirus - Drosophila pseudoobscura
KEGG pathway dpo03266
Organism: Drosophila pseudoobscura (Eukaryotes > Animals > Insects > Diptera)
Projected from a reference pathway through KEGG orthologs, so not all of it need apply to this organism.
Class: Genetic Information Processing > Information processing in viruses

Genes
- Ide (4813975): insulin-degrading enzyme isoform X1 [K01408; EC 3.4.24.56]
- Lerp (4800748): cation-independent mannose-6-phosphate receptor isoform X2 [K06564]
